Pyrimidine biosynthesis in Pelagerythrobacter marensis KCTC 22370

Genome GCF_001028625.1 (Alphaproteobacteria); 10 of 10 orthologous groups present.

- PyrB, Asparta (COG0540; Hte carbamoyltransferase, catalytic subunit): AM2010_RS01550 (WP_047805577.1, 343 aa)
- PyrC, Dihydroorotase (COG0418; EC 3.5.2.3): AM2010_RS06865 (WP_047806439.1, 348 aa)
- AllB, Dihydroorotase (COG0044; EC 3.5.2.3): AM2010_RS01555 (WP_047805578.1, 408 aa)
- PyrD, Dihydroorotate dehydrogenase (COG0167; EC 1.3.5.2): AM2010_RS11400 (WP_047807167.1, 342 aa)
- PyrE, Orotate phosphoribosyltransferase (COG0461; EC 2.4.2.10): AM2010_RS07000 (WP_047806463.1, 192 aa)
- PyrF, Orotidine-5'-phosphate decarboxylase (COG0284; EC 4.1.1.23): AM2010_RS06085 (WP_047806308.1, 224 aa)
- Adk, Adenylate kinase (COG0563; EC 2.7.4.3): AM2010_RS02615 (WP_047805753.1, 214 aa)
- PyrH, Uridylate kinase (COG0528; EC 2.7.4.22): AM2010_RS03685 (WP_047805923.1, 240 aa)
- Ndk, Nucleoside diphosphate kinase (COG0105; EC 2.7.4.6): AM2010_RS08885 (WP_047806758.1, 140 aa)
- PyrG, CTP synthase (UTP-ammonia lyase) (COG0504; EC 6.3.4.2): AM2010_RS03295 (WP_047805863.1, 544 aa)
